Lysine biosynthesis I

Organism: Humulus lupulus
Source: Plant Reactome R-HLH-1119273; GO: obsolete L-lysine biosynthetic process via diaminopimelate and N-succinyl-2-amino-6-ketopimelate (GO:0033359)

Inferred computationally, by protein orthology, from the curated rice pathway; names of forms and residue numbers follow that pathway's proteins.

Part of: Amino acid biosynthesis

Steps in order:

Step 1: aspartate kinase
Inputs: L-Asp + ATP
Outputs: L-aspartyl-4-phosphate + ADP
Compartment: cytosol
Enzyme or catalyst: HUMLU_hap_004136F_002.g2.t9, aspartate kinase activity (EC 2.7.2.4)
Where:
  L-Asp = L-aspartate(1-)
  L-aspartyl-4-phosphate = 4-phospho-L-aspartic acid
Next: step 2
Leads on, in another pathway, to: aspartate-semialdehyde dehydrogenase plastidic (in Lysine biosynthesis VI)

Step 2: aspartate-semialdehyde dehydrogenase
Inputs: L-aspartyl-4-phosphate + NADPH + H+
Outputs: L-aspartate-semialdehyde + NADP+ + Pi
Compartment: cytosol
Enzyme or catalyst: HUMLU_hap_001262F_005.g1.t1, aspartate-semialdehyde dehydrogenase (NADP+) activity (EC 1.2.1.11)
Where:
  L-aspartate-semialdehyde = L-aspartic 4-semialdehyde
Next: step 3
Leads on, in another pathway, to: homoserine dehydrogenase (in Homoserine biosynthesis)

Step 3: dihydrodipicolinate synthase
Inputs: L-aspartate-semialdehyde + PYR
Outputs: L-2,3-dihydrodipicolinate + 2 H2O
Compartment: cytosol
Enzyme or catalyst: Homologues of dihydrodipicolinate synthase (LOC_OS04G48540.1), 4-hydroxy-tetrahydrodipicolinate synthase activity (EC 4.3.3.7)
Where:
  PYR = pyruvate
  L-2,3-dihydrodipicolinate = (S)-2,3-dihydrodipicolinic acid
  Homologues of dihydrodipicolinate synthase (LOC_OS04G48540.1) = any of HUMLU_hap_010623F_001.g1.t1, HUMLU_hap_003296F_001.g1.t1
Next: step 4

Step 4: dihydrodipicolinate reductase
Inputs: L-2,3-dihydrodipicolinate + NAD(P)H + H+
Outputs: tetrahydrodipicolinate + NAD(P)+
Compartment: cytosol
Enzyme or catalyst: dihydrodipicolinate reductase, 4-hydroxy-tetrahydrodipicolinate reductase activity (EC 1.17.1.8)
Where:
  NAD(P)H = any of NADH, NADPH
  tetrahydrodipicolinate = (S)-2,3,4,5-tetrahydrodipicolinate(2-)
  NAD(P)+ = any of NAD+, NADP+
  dihydrodipicolinate reductase = any of Homologues of uncharacterized protein ycf39 (LOC_OS08G44000.1), Homologues of glyceraldehyde-3-phosphate dehydrogenase (LOC_OS04G40950.1), Homologues of glyceraldehyde-3-phosphate dehydrogenase (LOC_OS08G03290.1)
  Homologues of uncharacterized protein ycf39 (LOC_OS08G44000.1) = any of HUMLU_hap_003868F.g3.t1, HUMLU_hap_003868F.g4.t2
  Homologues of glyceraldehyde-3-phosphate dehydrogenase (LOC_OS04G40950.1) = any of HUMLU_hap_007925F.g3.t1, HUMLU_hap_007497F.g4.t2, HUMLU_hap_000623F_013.g2.t1
  Homologues of glyceraldehyde-3-phosphate dehydrogenase (LOC_OS08G03290.1) = any of HUMLU_hap_007925F.g3.t1, HUMLU_hap_007497F.g4.t2, HUMLU_hap_000623F_013.g2.t1

Genes (9): HUMLU_hap_000623F_013.g2.t1, HUMLU_hap_001262F_005.g1.t1, HUMLU_hap_003296F_001.g1.t1, HUMLU_hap_003868F.g3.t1, HUMLU_hap_003868F.g4.t2, HUMLU_hap_004136F_002.g2.t9, HUMLU_hap_007497F.g4.t2, HUMLU_hap_007925F.g3.t1, HUMLU_hap_010623F_001.g1.t1